Fatty acid biosynthesis in Serratia proteamaculans (strain 568)
Subsystem of Path2Models BMID000000140805, a genome-scale metabolic model of Serratia proteamaculans (strain 568). It holds 29 reactions and 27 genes.
The model assigns no subsystems; reactions are grouped by the KEGG pathway of their KEGG reaction, so a group may be only a fragment of its pathway. Arrows are two-way because the pipeline did not curate directions.

reaction | equation | compartment | EC | gene rule | PMID
MNXR148_i: R07764 | H2O + (2E)-Octadecenoyl-[acp] ⇌ 3-Hydroxyoctadecanoyl-[acp] | intracellular | 4.2.1.134 | Spro_3779 | -
MNXR192_i: R07763 | H(+) + 3-Oxostearoyl-[acp] + NADPH ⇌ 3-Hydroxyoctadecanoyl-[acp] + NADP(+) | intracellular | 1.1.1.100 | Spro_0127 or Spro_0623 or Spro_0642 or Spro_0902 or Spro_1404 or Spro_1906 or Spro_3727 or Spro_3866 or Spro_4437 | -
MNXR190_i: (3R)-3-Hydroxypalmitoyl-[acyl-carrier-protein]:NADP+ oxidoreductase | H(+) + 3-oxopalmitoyl-[acyl-carrier protein] + NADPH ⇌ (3R)-3-Hydroxypalmitoyl-[acyl-carrier protein] + NADP(+) | intracellular | 1.1.1.100, 2.3.1.85, 2.3.1.86 | Spro_0127 or Spro_0623 or Spro_0642 or Spro_0902 or Spro_1404 or Spro_1906 or Spro_3727 or Spro_3866 or Spro_4437 | -
MNXR146_i: (3R)-3-Hydroxypalmitoyl-[acyl-carrier-protein] hydro-lyase | H2O + trans-Hexadec-2-enoyl-[acp] ⇌ (3R)-3-Hydroxypalmitoyl-[acyl-carrier protein] | intracellular | 2.3.1.85, 2.3.1.86, 4.2.1.59, 4.2.1.61 | Spro_1751 or Spro_3779 | -
MNXR188_i: (3R)-3-Hydroxytetradecanoyl-[acyl-carrier-protein]:NADP+ oxidoreductase | H(+) + 3-Oxotetradecanoyl-[acp] + NADPH ⇌ (3R)-3-Hydroxytetradecanoyl-[acyl-carrier protein] + NADP(+) | intracellular | 1.1.1.100, 2.3.1.85, 2.3.1.86 | Spro_0127 or Spro_0623 or Spro_0642 or Spro_0902 or Spro_1404 or Spro_1906 or Spro_3727 or Spro_3866 or Spro_4437 | -
MNXR144_i: (3R)-3-Hydroxypalmitoyl-[acyl-carrier-protein] hydro-lyase | H2O + trans-Tetradec-2-enoyl-[acp] ⇌ (3R)-3-Hydroxytetradecanoyl-[acyl-carrier protein] | intracellular | 2.3.1.85, 2.3.1.86, 4.2.1.59, 4.2.1.61 | Spro_1751 or Spro_3779 | -
MNXR186_i: (3R)-3-Hydroxydodecanoyl-[acyl-carrier-protein]:NADP+ oxidoreductase | H(+) + 3-Oxododecanoyl-[acp] + NADPH ⇌ (R)-3-Hydroxydodecanoyl-[acp] + NADP(+) | intracellular | 1.1.1.100, 2.3.1.85, 2.3.1.86 | Spro_0127 or Spro_0623 or Spro_0642 or Spro_0902 or Spro_1404 or Spro_1906 or Spro_3727 or Spro_3866 or Spro_4437 | -
MNXR142_i: (3R)-3-Hydroxybutanoyl-[acyl-carrier-protein] hydro-lyase | H2O + trans-Dodec-2-enoyl-[acp] ⇌ (R)-3-Hydroxydodecanoyl-[acp] | intracellular | 2.3.1.85, 2.3.1.86, 4.2.1.58, 4.2.1.59, 4.2.1.60, 4.2.1.61 | Spro_1751 or Spro_3779 | -
MNXR185_i: (3R)-3-Hydroxydecanoyl-[acyl-carrier-protein]:NADP+ oxidoreductase | H(+) + 3-Oxodecanoyl-[acp] + NADPH ⇌ (3R)-3-Hydroxydecanoyl-[acyl-carrier protein] + NADP(+) | intracellular | 1.1.1.100, 2.3.1.85, 2.3.1.86 | Spro_0127 or Spro_0623 or Spro_0642 or Spro_0902 or Spro_1404 or Spro_1906 or Spro_3727 or Spro_3866 or Spro_4437 | -
MNXR141_i: (3R)-3-Hydroxybutanoyl-[acyl-carrier-protein] hydro-lyase | H2O + trans-Dec-2-enoyl-[acp] ⇌ (3R)-3-Hydroxydecanoyl-[acyl-carrier protein] | intracellular | 2.3.1.85, 2.3.1.86, 4.2.1.58, 4.2.1.59, 4.2.1.60, 4.2.1.61 | Spro_1751 or Spro_3779 | -
MNXR196_i: (3R)-3-Hydroxyoctanoyl-[acyl-carrier-protein]:NADP+ oxidoreductase | H(+) + 3-Oxooctanoyl-[acp] + NADPH ⇌ (3R)-3-Hydroxyoctanoyl-[acyl-carrier protein] + NADP(+) | intracellular | 1.1.1.100, 2.3.1.85, 2.3.1.86 | Spro_0127 or Spro_0623 or Spro_0642 or Spro_0902 or Spro_1404 or Spro_1906 or Spro_3727 or Spro_3866 or Spro_4437 | -
MNXR152_i: (3R)-3-Hydroxybutanoyl-[acyl-carrier-protein] hydro-lyase | H2O + trans-Oct-2-enoyl-[acp] ⇌ (3R)-3-Hydroxyoctanoyl-[acyl-carrier protein] | intracellular | 2.3.1.85, 2.3.1.86, 4.2.1.58, 4.2.1.59, 4.2.1.61 | Spro_1751 or Spro_3779 | -
MNXR195_i: (3R)-3-Hydroxyhexanoyl-[acyl-carrier-protein]:NADP+ oxidoreductase | H(+) + 3-Oxohexanoyl-[acp] + NADPH ⇌ (R)-3-Hydroxyhexanoyl-[acp] + NADP(+) | intracellular | 1.1.1.100, 2.3.1.85, 2.3.1.86 | Spro_0127 or Spro_0623 or Spro_0642 or Spro_0902 or Spro_1404 or Spro_1906 or Spro_3727 or Spro_3866 or Spro_4437 | -
MNXR151_i: (3R)-3-Hydroxybutanoyl-[acyl-carrier-protein] hydro-lyase | H2O + trans-Hex-2-enoyl-[acp] ⇌ (R)-3-Hydroxyhexanoyl-[acp] | intracellular | 2.3.1.85, 2.3.1.86, 4.2.1.58, 4.2.1.59 | Spro_1751 or Spro_3779 | -
MNXR15709_i: (3R)-3-Hydroxybutanoyl-[acyl-carrier protein]:NADP+ oxidoreductase | H(+) + acetoacetyl-[acyl-carrier protein] + NADPH ⇌ NADP(+) + (3R)-3-Hydroxybutanoyl-[acyl-carrier protein] | intracellular | 1.1.1.100, 2.3.1.85, 2.3.1.86 | Spro_0127 or Spro_0623 or Spro_0642 or Spro_0902 or Spro_1404 or Spro_1906 or Spro_3727 or Spro_3866 or Spro_4437 | -
MNXR7646_i: (3R)-3-Hydroxybutanoyl-[acyl-carrier-protein] hydro-lyase | H2O + But-2-enoyl-[acyl-carrier protein] ⇌ (3R)-3-Hydroxybutanoyl-[acyl-carrier protein] | intracellular | 4.2.1.58, 4.2.1.59 | Spro_1751 or Spro_3779 | -
MNXR35617_i: acetyl-CoA:[acyl-carrier-protein] S-acetyltransferase | CoA + acetyl-[acyl-carrier protein] ⇌ acetyl-CoA(4-) + holo-[acyl-carrier protein] | intracellular | 2.3.1.179, 2.3.1.180, 2.3.1.38, 2.3.1.41, 2.3.1.85, 2.3.1.86 | Spro_1904 or Spro_2869 | -
MNXR36453_i: R07762 | CO(2) + 3-Oxostearoyl-[acp] + holo-[acyl-carrier protein] ⇌ carboxyacetyl-[acyl-carrier protein] + palmitoyl-[acyl-carrier protein] | intracellular | 2.3.1.179, 2.3.1.199, 2.3.1.41 | Spro_0903 or Spro_1749 or Spro_1908 or Spro_0900 or Spro_3368 | -
MNXR36022_i: Acyl-[acyl-carrier-protein]:malonyl-[acyl-carrier-protein] C-acyltransferase (decarboxylating) | acetyl-[acyl-carrier protein] + carboxyacetyl-[acyl-carrier protein] ⇌ acetoacetyl-[acyl-carrier protein] + CO(2) + holo-[acyl-carrier protein] | intracellular | 2.3.1.179, 2.3.1.180, 2.3.1.41, 2.3.1.85, 2.3.1.86 | Spro_1904 or Spro_2869 or Spro_0900 or Spro_3368 or Spro_0903 or Spro_1749 or Spro_1908 | -
MNXR36129_i: Tetradecanoyl-[acyl-carrier protein]:malonyl-[acyl-carrier-protein] C-acyltransferase (decarboxylating) | CO(2) + 3-oxopalmitoyl-[acyl-carrier protein] + holo-[acyl-carrier protein] ⇌ carboxyacetyl-[acyl-carrier protein] + myristoyl-[acyl-carrier protein] | intracellular | 2.3.1.179, 2.3.1.180, 2.3.1.41, 2.3.1.85, 2.3.1.86 | Spro_0903 or Spro_1749 or Spro_1908 or Spro_0900 or Spro_3368 | -
MNXR54913_i: dodecanoyl-[acyl-carrier-protein]:malonyl-[acyl-carrier-protein] C-acyltransferase (decarboxylating) | CO(2) + 3-Oxotetradecanoyl-[acp] + holo-[acyl-carrier protein] ⇌ carboxyacetyl-[acyl-carrier protein] + a dodecanoyl-[acp] | intracellular | 2.3.1.179, 2.3.1.180, 2.3.1.41, 2.3.1.85, 2.3.1.86 | Spro_0903 or Spro_1749 or Spro_1908 or Spro_0900 or Spro_3368 | -
MNXR36855_i: Dodecanoyl-[acyl-carrier-protein] hydrolase | H2O + a dodecanoyl-[acp] ⇌ H(+) + laurate + holo-[acyl-carrier protein] | intracellular | 3.1.2.14, 3.1.2.21 | - | -
MNXR36128_i: Decanoyl-[acyl-carrier protein]:malonyl-[acyl-carrier-protein] C-acyltransferase (decarboxylating) | CO(2) + 3-Oxododecanoyl-[acp] + holo-[acyl-carrier protein] ⇌ decanoyl-[acyl-carrier protein] + carboxyacetyl-[acyl-carrier protein] | intracellular | 2.3.1.179, 2.3.1.180, 2.3.1.41, 2.3.1.85, 2.3.1.86 | Spro_0903 or Spro_1749 or Spro_1908 or Spro_0900 or Spro_3368 | -
MNXR36127_i: Octanoyl-[acyl-carrier protein]:malonyl-[acyl-carrier-protein] C-acyltransferase (decarboxylating) | CO(2) + 3-Oxodecanoyl-[acp] + holo-[acyl-carrier protein] ⇌ carboxyacetyl-[acyl-carrier protein] + octanoyl-[acyl-carrier protein] | intracellular | 2.3.1.179, 2.3.1.180, 2.3.1.41, 2.3.1.85, 2.3.1.86 | Spro_0903 or Spro_1749 or Spro_1908 or Spro_0900 or Spro_3368 | -
MNXR36126_i: hexanoyl-[acyl-carrier protein]:malonyl-[acyl-carrier-protein] C-acyltransferase (decarboxylating) | CO(2) + 3-Oxooctanoyl-[acp] + holo-[acyl-carrier protein] ⇌ carboxyacetyl-[acyl-carrier protein] + Hexanoyl-[acp] | intracellular | 2.3.1.179, 2.3.1.180, 2.3.1.41, 2.3.1.85, 2.3.1.86 | Spro_0903 or Spro_1749 or Spro_1908 or Spro_0900 or Spro_3368 | -
MNXR36125_i: butyryl-[acyl-carrier protein]:malonyl-[acyl-carrier-protein] C-acyltransferase (decarboxylating) | CO(2) + 3-Oxohexanoyl-[acp] + holo-[acyl-carrier protein] ⇌ carboxyacetyl-[acyl-carrier protein] + Butyryl-[acp] | intracellular | 2.3.1.179, 2.3.1.180, 2.3.1.41, 2.3.1.85, 2.3.1.86 | Spro_0903 or Spro_1749 or Spro_1908 or Spro_0900 or Spro_3368 | -
MNXR35619_i: Malonyl-CoA:[acyl-carrier-protein] S-malonyltransferase | CoA + carboxyacetyl-[acyl-carrier protein] ⇌ malonyl-CoA(5-) + holo-[acyl-carrier protein] | intracellular | 2.3.1.0, 2.3.1.39, 2.3.1.85, 2.3.1.86 | Spro_1905 | -
MNXR358_i: Acetyl-CoA:carbon-dioxide ligase (ADP-forming) | H(+) + malonyl-CoA(5-) + ADP + phosphate ⇌ acetyl-CoA(4-) + ATP + bicarbonate | intracellular | 6.4.1.2 | Spro_3332 or Spro_3774 or Spro_4417 or Spro_4418 | -
MNXR2003_i: Palmitate:CoA ligase (AMP-forming) | diphosphate(3-) + AMP + palmitoyl-CoA ⇌ palmitate + CoA + ATP | intracellular | 6.2.1.12, 6.2.1.3 | Spro_0747 or Spro_2474 or Spro_2760 or MetaCyc_GI55_2821_MONOMER | -

Genes: Spro_3779, Spro_0903, Spro_1749, Spro_1908, Spro_0900, Spro_3368, Spro_0127, Spro_0623, Spro_0642, Spro_0902, Spro_1404, Spro_1906, Spro_3727, Spro_3866, Spro_4437, Spro_1904, Spro_2869, Spro_1751, Spro_1905, Spro_0747, Spro_2474, Spro_2760, MetaCyc_GI55_2821_MONOMER, Spro_3332, Spro_3774, Spro_4417, Spro_4418